MicroRNA for targeting cancer growth and vascularization in glioblastoma
Organism: Danio rerio. WikiPathways WP3593.
This pathway was inferred from Homo sapiens pathway WP3593.gpml (WP3593_r137382) with a 100.0% conversion rate.
Classified as: glioma pathway; disease pathway; glioblastoma; cancer pathway; microRNA pathway

miR-148a and miR-31 target the factor inhibiting hypoxia (FIH1) to promote downstream HIF1α and Notch signaling

How the pathway is wired (the order is not curated; it follows the arrows of the diagram):
1. (dre-mir-31, dre-mir-148) inhibits hif1an
2. hif1an inhibits NICD (hif1ab)
3. hif1an inhibits hif1ab
4. NICD (hif1ab) -> (her6 (hes1), hey1) (transcription/translation)
5. (her6 (hes1), hey1) leads to Tumor growth Stem cell maintenance Abnormal angiogenesis
6. hif1ab -> (vegfaa, vegfba, vegfc) (transcription/translation)
7. (vegfaa, vegfba, vegfc) leads to Tumor growth Stem cell maintenance Abnormal angiogenesis

Members (9): hes1, dre-mir-31, vegfaa, hif1an, dre-mir-148, hey1, hif1ab, vegfba, vegfc

Diagram labels: Notch intracellular domain
References:
- Wong HK et al. (2015) The Cancer Genome Atlas Analysis Predicts MicroRNA for Targeting Cancer Growth and Vascularization in Glioblastoma. Mol Ther. PMID 25903473